# Nitrogen metabolism - Bactrocera dorsalis (oriental fruit fly)
KEGG pathway bdr00910
Organism: Bactrocera dorsalis (oriental fruit fly) (Eukaryotes > Animals > Insects > Diptera)
Derived from the reference map by orthology, which does not show that the pathway is active here.
Class: Metabolism > Energy metabolism

The biological process of the nitrogen cycle is a complex interplay among different microorganisms catalyzing different reactions, where nitrogen is found in various oxidation states ranging from +5 in nitrate to -3 in ammonia. The core nitrogen cycle involves four reduction pathways and two oxidation pathways. Nitrogen fixation is the process of reducing atmospheric molecular nitrogen to ammonia, a biologically useful reduced form incorporated into amino acids and other vital compounds. The ability of fixing atmospheric nitrogen by the nitrogenase enzyme complex is present in restricted prokaryotes (diazotrophs). The other reduction pathways are assimilatory nitrate reduction and dissimilatory nitrate reduction both for conversion to ammonia, and denitrification. Denitrification is a respiration in which nitrate or nitrite is reduced as a terminal electron acceptor under low oxygen or anoxic conditions, producing gaseous nitrogen compounds (N2, NO and N2O) to the atmosphere. The two oxidation pathways are nitrification and anaerobic ammonium oxidation (anammox). Nitrification is the oxidation of ammonia (NH3) with oxygen into nitrite followed by the oxidation of nitrite into nitrate. The first step is performed by ammonia-oxidizing microorganisms (e.g., Nitrosomonas and Nitrosococcus) and the second step by nitrite-oxidizing microorganisms (e.g., Nitrobacter). Anammox is a biochemical process of oxidizing ammonium (NH4+) into dinitrogen gas (N2) using nitrite as an electron acceptor. It occurs in the anammoxosome, a membrane bound compartment inside the cytoplasm, of anammox bacteria (e.g., Planctomycetes).

Reactions:
  Ammonia => L-Glutamine. ATP + L-Glutamate + Ammonia <=> ADP + Orthophosphate + L-Glutamine (R00253, EC 6.3.1.2). Catalysed by glutamine synthetase: Gs2 (105224138), Gs1 (105229306).
  L-Glutamate <=> Ammonia. L-Glutamate + NAD+ + H2O <=> 2-Oxoglutarate + Ammonia + NADH + H+ (R00243, EC 1.4.1.3). Catalysed by glutamate dehydrogenase (NAD(P)+): Gdh (105222926), bb8 (105224061).
  L-Glutamate <=> Ammonia. L-Glutamate + NADP+ + H2O <=> 2-Oxoglutarate + Ammonia + NADPH + H+ (R00248, EC 1.4.1.3). Catalysed by glutamate dehydrogenase (NAD(P)+): Gdh, bb8.
  L-Glutamine => L-Glutamate. 2 L-Glutamate + NAD+ <=> L-Glutamine + 2-Oxoglutarate + NADH + H+ (R00093, EC 1.4.1.14). Catalysed by glutamate synthase (NADH): 105232888.
  CO2 => HCO3-. HCO3- + H+ <=> CO2 + H2O (R10092, EC 4.2.1.1). Catalysed by carbonic anhydrase: CAH3 (125780233), CAH7 (105231853), 105224913, 105225044, 105225061, CAH6 (105226403), 105226430, CAH9 (105234179), CAH1 (105222247), 105226402, 105224914; carbonic anhydrase: CAHbeta (105231566).
